Coenzyme F0 biosynthesis in Nonomuraea terrae

Class: Cofactor biosynthesis. Proteins placed by automatic annotation (unreviewed entries).

Member: 5-amino-6-(D-ribitylamino)uracil--L-tyrosine 4-hydroxyphenyl transferase (EC 2.5.1.147); 7,8-didemethyl-8-hydroxy-5-deazariboflavin synthase (EC 4.3.1.32). Genes: E1286_45800 (A0A4R4XI46)
  5-amino-6-(D-ribitylamino)uracil + L-tyrosine + S-adenosyl-L-methionine = 5-amino-5-(4-hydroxybenzyl)-6-(D-ribitylimino)-5,6-dihydrouracil + 2-iminoacetate + 5'-deoxyadenosine + L-methionine + H(+) [RHEA:55200]
  5-amino-5-(4-hydroxybenzyl)-6-(D-ribitylimino)-5,6-dihydrouracil + S-adenosyl-L-methionine = 7,8-didemethyl-8-hydroxy-5-deazariboflavin + 5'-deoxyadenosine + L-methionine + NH4(+) + H(+) [RHEA:55204]
